UMP biosynthesis via de novo pathway in Prochlorothrix hollandica PCC 9006 = CALU 1027

Class: Pyrimidine metabolism. Proteins placed by automatic annotation (unreviewed entries).

Sub-pathway: (S)-dihydroorotate from bicarbonate
Step 1 of 3: carbamoyl-phosphate synthase (glutamine-hydrolyzing) (EC 6.3.5.5); glutaminase (EC 3.5.1.2). Genes: carA (PROH_16380, A0A0M2PXA4)
  hydrogencarbonate + L-glutamine + 2 ATP + H2O = carbamoyl phosphate + L-glutamate + 2 ADP + phosphate + 2 H(+) [RHEA:18633]
  L-glutamine + H2O = L-glutamate + NH4(+) [RHEA:15889]
Step 1 of 3: carbamoyl-phosphate synthase (glutamine-hydrolyzing) (EC 6.3.5.5); carbamoyl-phosphate synthase (ammonia) (EC 6.3.4.16). Genes: carB (PROH_00865, A0A0M2Q338)
  hydrogencarbonate + L-glutamine + 2 ATP + H2O = carbamoyl phosphate + L-glutamate + 2 ADP + phosphate + 2 H(+) [RHEA:18633]
  hydrogencarbonate + NH4(+) + 2 ATP = carbamoyl phosphate + 2 ADP + phosphate + 2 H(+) [RHEA:18029]
Step 2 of 3: aspartate carbamoyltransferase (EC 2.1.3.2). Genes: pyrB (PROH_15850, A0A0M2PRQ1)
  carbamoyl phosphate + L-aspartate = N-carbamoyl-L-aspartate + phosphate + H(+) [RHEA:20013]
Step 3 of 3: dihydroorotase (EC 3.5.2.3). Genes: pyrC (PROH_02200, A0A0M2Q1N5)
  (S)-dihydroorotate + H2O = N-carbamoyl-L-aspartate + H(+) [RHEA:24296]

Sub-pathway: orotate from (S)-dihydroorotate (quinone route)
Step 1 of 1: dihydroorotate dehydrogenase (quinone) (EC 1.3.5.2). Genes: pyrD (PROH_14205, A0A0M2PR09)
  (S)-dihydroorotate + a quinone = orotate + a quinol [RHEA:30187]

Sub-pathway: UMP from orotate
Step 2 of 2: orotidine-5'-phosphate decarboxylase (EC 4.1.1.23). Genes: pyrF (PROH_07805, A0A0M2PZE5)
  orotidine 5'-phosphate + H(+) = UMP + CO2 [RHEA:11596]
Step 2 of 2: orotidine-5'-phosphate decarboxylase (EC 4.1.1.23); orotate phosphoribosyltransferase (EC 2.4.2.10). Genes: pyrE (PROH_00090, A0A0M2PWU1)
  orotidine 5'-phosphate + H(+) = UMP + CO2 [RHEA:11596]
  orotidine 5'-phosphate + diphosphate = orotate + 5-phospho-alpha-D-ribose 1-diphosphate [RHEA:10380]

Not placed at a step:
Other members. Genes: PROH_20170 (A0A0M2PSB7)
